Chlorophyll a biosynthesis II

Organism: Brassica oleracea
Source: Plant Reactome R-BOL-1119605; GO: chlorophyll biosynthetic process (GO:0015995)

Inferred computationally, by protein orthology, from the curated rice pathway; names of forms and residue numbers follow that pathway's proteins.

Part of: Cofactor biosyntheses

Steps in order:

Step 1. geranylgeranyl-chlorophyll a+NADPH->dihydrogeranylgeranyl-chlorophyll a+NADP+
Equation: geranylgeranyl-chlorophyll a + NADPH => dihydrogeranylgeranyl-chlorophyll a + NADP+
Takes place in: plastid stroma
Enzyme or catalyst: Homologues of geranylgeranyl reductase (LOC_OS02G51080.1)
Where:
  Homologues of geranylgeranyl reductase (LOC_OS02G51080.1) = any of LOC106327384, LOC106300254
Leads to: step 2

Step 2. dihydrogeranylgeranyl-chlorophyll a+NADPH->tetrahydrogeranylgeranyl-chlorophyll a+NADP+
Equation: dihydrogeranylgeranyl-chlorophyll a + NADPH => tetrahydrogeranylgeranyl-chlorophyll a + NADP+
Takes place in: plastid stroma
Enzyme or catalyst: Homologues of geranylgeranyl reductase (LOC_OS02G51080.1)
Leads to: step 3

Step 3. tetrahydrogeranylgeranyl-chlorophyll a+NADPH->chlorophyll a+NADP+
Equation: tetrahydrogeranylgeranyl-chlorophyll a + NADPH => chlorophyll a + NADP+
Takes place in: plastid stroma
Enzyme or catalyst: Homologues of geranylgeranyl reductase (LOC_OS02G51080.1)

Participating genes (2): LOC106300254, LOC106327384